# Teichoic acid biosynthesis - Candidatus Izimoplasma sp. HR1
KEGG pathway mbj00552
Organism: Candidatus Izimoplasma sp. HR1 (Prokaryotes > Bacteria > Mycoplasmatota > Izemoplasma)
Derived from the reference map by orthology, which does not show that the pathway is active here.
Class: Metabolism > Glycan biosynthesis and metabolism

Reactions
  di-trans,poly-cis-Undecaprenyl diphosphate => di-trans,poly-cis-Undecaprenyl phosphate. di-trans,poly-cis-Undecaprenyl diphosphate + H2O <=> di-trans,poly-cis-Undecaprenyl phosphate + Orthophosphate (R05627, EC 3.6.1.27). Catalysed by undecaprenyl-diphosphatase: uppP (KQ51_00482).
  Phosphatidylglycerol + Glc2-DAG => GroP-Glc2DAG. Phosphatidylglycerol + Glc2-DAG <=> 1,2-Diacyl-sn-glycerol + GroP-Glc2DAG (R12900, EC 2.7.8.20). Catalysed by lipoteichoic acid synthase: ltaS2 (KQ51_01404).
  Phosphatidylglycerol + GroP-Glc2DAG => Polyglycerolphosphate lipoteichoic acid. n Phosphatidylglycerol + GroP-Glc2DAG <=> n 1,2-Diacyl-sn-glycerol + Polyglycerolphosphate lipoteichoic acid (R12901). Catalysed by lipoteichoic acid synthase: ltaS2.
  UDP-D-glucose + 1,2-Diacyl-sn-glycerol => alpha-Glc-DAG. UDP-D-glucose + 1,2-Diacyl-sn-glycerol <=> UDP + alpha-Glc-DAG (R12902, EC 2.4.1.337). Catalysed by 1,2-diacylglycerol 3-alpha-glucosyltransferase: mgs (KQ51_00541).
  Phosphatidylglycerol + GroP-Gal-Glc-DAG => Polyglycerolphosphate lipoteichoic acid. n Phosphatidylglycerol + GroP-Gal-Glc-DAG <=> n 1,2-Diacyl-sn-glycerol + Polyglycerolphosphate lipoteichoic acid (R12813). Catalysed by lipoteichoic acid synthase: ltaS2.
